AMP biosynthesis via salvage pathway in Nocardioides albidus

Class: Purine metabolism. Proteins placed by automatic annotation (unreviewed entries).

Sub-pathway: AMP from ADP
Step 1 of 1: adenylate kinase (EC 2.7.4.3). Genes: adk (FHP29_03640, A0A5C4WD12)
  AMP + ATP = 2 ADP [RHEA:12973]

Sub-pathway: AMP from adenine
Step 1 of 1: adenine phosphoribosyltransferase (EC 2.4.2.7). Genes: apt (FHP29_11425, A0A5C4VUK4)
  AMP + diphosphate = 5-phospho-alpha-D-ribose 1-diphosphate + adenine [RHEA:16609]
